Organism: Pirellula staleyi DSM 6068, genome GCF_000025185.1 (Planctomycetota); 9 of 9 orthologous groups of one pathway present.

- LpxA, Acyl-[acyl carrier protein]--UDP-N-acetylglucosamine O-acyltransferase (COG1043; EC 2.3.1.129): PSTA_RS09140 (WP_052303612.1, 287 aa), PSTA_RS15710 (WP_012912115.1, 268 aa)
  a (3R)-hydroxyacyl-[ACP] + UDP-N-acetyl-alpha-D-glucosamine = a UDP-3-O-[(3R)-3-hydroxyacyl]-N-acetyl-alpha-D-glucosamine + holo-[ACP]
- LpxC, UDP-3-O-acyl-N-acetylglucosamine deacetylase (COG0774; EC 3.5.1.108): PSTA_RS15715 (WP_236262012.1, 292 aa)
  a UDP-3-O-[(3R)-3-hydroxyacyl]-N-acetyl-alpha-D-glucosamine + H2O = a UDP-3-O-[(3R)-3-hydroxyacyl]-alpha-D-glucosamine + acetate
- LpxD, UDP-3-O-[3-hydroxymyristoyl] glucosamine N-acyltransferase (COG1044; EC 2.3.1.191): PSTA_RS21210 (WP_012913213.1, 364 aa)
  a UDP-3-O-[(3R)-3-hydroxyacyl]-alpha-D-glucosamine + a (3R)-hydroxyacyl-[ACP] = a UDP-2-N,3-O-bis[(3R)-3-hydroxyacyl]-alpha-D-glucosamine + holo-[ACP] + H(+)
- LpxB, Lipid A disaccharide synthetase (COG0763; EC 2.4.1.182): PSTA_RS03400 (WP_012909647.1, 404 aa)
  a lipid X + a UDP-2-N,3-O-bis[(3R)-3-hydroxyacyl]-alpha-D-glucosamine = a lipid A disaccharide + UDP + H(+)
- LpxK, Tetraacyldisaccharide-1-P 4'-kinase (Lipid A 4'-kinase) (COG1663; EC 2.7.1.130): PSTA_RS04880 (WP_012909933.1, 369 aa)
  a lipid A disaccharide + ATP = a lipid IVA + ADP + H(+)
- KdsA, 3-deoxy-D-manno-octulosonic acid (KDO) 8-phosphate synthase (COG2877; EC 2.5.1.55): PSTA_RS19660 (WP_012912906.1, 285 aa)
  D-arabinose 5-phosphate + phosphoenolpyruvate + H2O = 3-deoxy-alpha-D-manno-2-octulosonate-8-phosphate + phosphate
- KdsB, CMP-2-keto-3-deoxyoctulosonic acid synthetase (COG1212; EC 2.7.7.38): PSTA_RS00840 (WP_012909121.1, 254 aa)
  3-deoxy-alpha-D-manno-oct-2-ulosonate + CTP = CMP-3-deoxy-beta-D-manno-octulosonate + diphosphate
- KdtA, 3-deoxy-D-manno-octulosonic-acid transferase (COG1519; EC 2.4.99.12;EC 2.4.99.13): PSTA_RS20510 (WP_012913074.1, 442 aa)
  a lipid IVA + CMP-3-deoxy-beta-D-manno-octulosonate = an alpha-Kdo-(2->6)-lipid IVA + CMP + H(+); an alpha-Kdo-(2->6)-lipid IVA + CMP-3-deoxy-beta-D-manno-octulosonate = an alpha-Kdo-(2->4)-alpha-Kdo-(2->6)-lipid IVA + CMP + H(+)
- LpxP, Palmitoleoyl-ACP: Kdo2-lipid-IV acyltransferase (COG1560; EC 2.3.1.242): PSTA_RS16020 (WP_012912175.1, 318 aa)
  (9Z)-hexadecenoyl-[ACP] + alpha-Kdo-(2->4)-alpha-Kdo-(2->6)-lipid IVA (E. coli) = (9Z)-hexadecenoyl-(Kdo)2-lipid IVA (E. coli) + holo-[ACP]

Pathway or system: Lipid A biosynthesis.
